Valine, leucine and isoleucine degradation in Flavobacterium sasangense DSM 21067
Subsystem of EMBL GEMs Flavobacterium sasangense DSM 21067, a genome-scale metabolic model of Flavobacterium sasangense DSM 21067. It holds 4 reactions and 2 genes.
The model file names no subsystems; reactions are grouped by the subsystem or pathway that their identifiers have in BiGG, VMH, KEGG or MetaCyc, so a group may be only a fragment of its pathway.

- H2O + 2-Methylprop-2-enoyl-CoA => (S)-3-Hydroxyisobutyryl-CoA in the cytosol. 3-hydroxyacyl-CoA dehydratase (3-hydroxyisobutyryl-CoA) (mitochondria) (EC 4.2.1.17), no gene assigned.
- H2O + Trans-2-Methylbut-2-enoyl-CoA <=> (S)-3-Hydroxy-2-methylbutyryl-CoA in the cytosol. 2 Methylprop 2 enoyl CoA  2 Methylbut 2 enoyl CoA (EC 4.2.1.17), no gene assigned.
- NAD+ + (S)-3-Hydroxy-2-methylbutyryl-CoA <=> H+ + NADH + 2-Methyl-3-acetoacetyl-CoA in the cytosol. 3 hydroxyacyl CoA dehydrogenase  2 Methylacetoacetyl CoA (EC 1.1.1.35), encoded by WP_026726086.1.
- CoA + 2-Methyl-3-acetoacetyl-CoA => Acetyl-CoA + Propanoyl-CoA in the cytosol. 2-Methylacetyl-CoA thiolase (EC 2.3.1.9), encoded by WP_026726085.1.

Genes: WP_026726086.1, WP_026726085.1